Gut microbiome atlas model msp_0996: Lysine biosynthesis
Organism: unclassified Clostridiales 4 (metagenomic species pangenome msp_0996)
10 reactions.
The model file names no subsystems; reactions are grouped by the subsystem or pathway that their identifiers have in BiGG, VMH, KEGG or MetaCyc, so a group may be only a fragment of its pathway.

1. L-2-Aminoadipate:2-oxoglutarate aminotransferase, EC 2.6.1.39
   2-Oxoglutarate + L-2-Aminoadipate <=> L-Glutamate + 2-Oxoadipate  (cytosol)

2. Acetyl-L,L-diaminopimelate aminotransferase, EC 2.6.1.-
   2-Oxoglutarate + N-acetyl-LL-2,6-diaminopimelate <=> L-Glutamate + L-2-Acetamido-6-oxopimelate  (cytosol)

3. N-Succinyl-L-2,6-diaminoheptanedioate:2-ocoglytarate, EC 2.6.1.17
   2-Oxoglutarate + N-Succinyl-L-2,6-diaminopimelate <=> L-Glutamate + N-Succinyl-L-2-amino-6-oxopimelate  (cytosol)

4. Acetyl-CoA:L-2,3,4,5-tetrahydrodipicolinate N2-acetyltransferase, EC 2.3.1.89
   H2O + Acetyl-CoA + tetrahydrodipicolinate <=> CoA + L-2-Acetamido-6-oxopimelate  (cytosol)

5. N6-Acetyl-LL-2,6-diaminoheptanedioate amidohydrolase, EC 3.5.1.47
   H2O + N-acetyl-LL-2,6-diaminopimelate => Acetate + LL-2,6-Diaminopimelate  (cytosol)

6. LL-2,6-Diaminoheptanedioate 2-epimerase, EC 5.1.1.7
   LL-2,6-Diaminopimelate <=> meso-2,6-Diaminopimelate  (cytosol)

7. UDP-N-acetylmuramoyl-L-alanyl-D-glutamate:meso-2,6-, EC 6.3.2.13
   ATP + meso-2,6-Diaminopimelate + UDP-N-acetylmuramoyl-L-alanyl-D-glutamate => ADP + Phosphate + H+ + UDP-N-acetylmuramoyl-L-alanyl-D-gamma-glutamyl-meso-2-6-diaminopimelate  (cytosol)

8. UDP-N-acetylmuramoyl-L-alanyl-D-glutamyl-meso-2,6-, EC 6.3.2.10, 6.3.2.15
   ATP + Ala-Ala + UDP-N-acetylmuramoyl-L-alanyl-D-gamma-glutamyl-meso-2-6-diaminopimelate => ADP + Phosphate + H+ + UDP-N-acetylmuramoyl-L-alanyl-D-glutamyl-6-carboxy-L-lysyl-D-alanyl- D-alanine  (cytosol)

9. 2,3,4,5-Tetrahydrodipicolinate:NAD+ oxidoreductase, EC 1.3.1.26
   NAD + tetrahydrodipicolinate <=> NADH + H+ + Dihydrodipicolinate  (cytosol)

10. 2,3,4,5-Tetrahydrodipicolinate:NADP+ oxidoreductase, EC 1.3.1.26
   NADP + tetrahydrodipicolinate <=> NADPH + H+ + Dihydrodipicolinate  (cytosol)